Disease: advanced sleep phase syndrome
Species: Mus musculus
Database: Rat Genome Database disease ontology annotations
Description: A sleep disorder that involves an altered circadian rhythm resulting in falling asleep in early evening and awaking very early in the morning.
Identifier: DOID:0050628
Synonyms: circadian rhythm sleep disorders; disturbed nyctohemeral rhythm; disturbed nyctohemeral rhythms; familial advanced sleep-phase syndrome; non 24 hour sleep wake disorder; nonorganic sleep wake cycle disorders
Parent terms: is a autosomal dominant disease; is a sleep disorder; is a Dyssomnias; is a Chronobiology Disorders; is a Occupational Diseases
Child terms with annotated genes: advanced sleep phase syndrome 4 (1); advanced sleep phase syndrome 1 (3); advanced sleep phase syndrome 2 (1); advanced sleep phase syndrome 3 (1); delayed sleep phase syndrome (1)
Evidence codes: ISO sequence orthology

Genes annotated directly (7):
- Bhlhe40 (basic helix-loop-helix family, member e40): ISO from CTD PMID:25395965
- Per3 (period circadian clock 3): ISO PMID:11306557; ISO from ClinVar PMID:25741868
- Rorc (RAR-related orphan receptor gamma): ISO from CTD PMID:25395965
- Per2 (period circadian clock 2): ISO PMID:11232563
- Cry1 (cryptochrome circadian regulator 1): ISO from CTD
- Nfil3 (nuclear factor, interleukin 3, regulated): ISO from CTD PMID:25395965
- Aanat (arylalkylamine N-acetyltransferase): ISO from CTD PMID:12736803; ISO PMID:12736803

Further genes annotated to more specific terms (2):
- Timeless (timeless circadian clock 1)
- Csnk1d (casein kinase 1, delta)
